Peptidoglycan biosynthesis in Mesorhizobium wenxiniae

Class: Cell wall biogenesis. Proteins placed by automatic annotation (unreviewed entries).

Member: D-alanine--D-alanine ligase (EC 6.3.2.4). Genes: ddl (CIT31_11200, A0A271KG25)
  2 D-alanine + ATP = D-alanyl-D-alanine + ADP + phosphate + H(+) [RHEA:11224]
Member: UDP-N-acetylmuramate dehydrogenase (EC 1.3.1.98). Genes: murB (CIT31_11205, A0A271KG37)
  UDP-N-acetyl-alpha-D-muramate + NADP(+) = UDP-N-acetyl-3-O-(1-carboxyvinyl)-alpha-D-glucosamine + NADPH + H(+) [RHEA:12248]
Member: glutamate racemase (EC 5.1.1.3). Genes: murI (CIT31_30960, A0A271K9L9)
  L-glutamate = D-glutamate [RHEA:12813]
Member: UDP-N-acetylmuramoyl-L-alanine--D-glutamate ligase (EC 6.3.2.9). Genes: murD (CIT31_11225, A0A271KHY4)
  UDP-N-acetyl-alpha-D-muramoyl-L-alanine + D-glutamate + ATP = UDP-N-acetyl-alpha-D-muramoyl-L-alanyl-D-glutamate + ADP + phosphate + H(+) [RHEA:16429]
Member: UDP-N-acetylglucosamine 1-carboxyvinyltransferase (EC 2.5.1.7). Genes: murA (CIT31_14290, A0A271KJP6)
  phosphoenolpyruvate + UDP-N-acetyl-alpha-D-glucosamine = UDP-N-acetyl-3-O-(1-carboxyvinyl)-alpha-D-glucosamine + phosphate [RHEA:18681]
Member: UDP-N-acetylmuramate--L-alanine ligase (EC 6.3.2.8). Genes: murC (CIT31_11210, A0A271KGZ5)
  UDP-N-acetyl-alpha-D-muramate + L-alanine + ATP = UDP-N-acetyl-alpha-D-muramoyl-L-alanine + ADP + phosphate + H(+) [RHEA:23372]
Member: UDP-N-acetylmuramoyl-L-alanyl-D-glutamate--2,6-diaminopimelate ligase (EC 6.3.2.13). Genes: murE (CIT31_11240, A0A271KGC3)
  UDP-N-acetyl-alpha-D-muramoyl-L-alanyl-D-glutamate + meso-2,6-diaminopimelate + ATP = UDP-N-acetyl-alpha-D-muramoyl-L-alanyl-gamma-D-glutamyl-meso-2,6-diaminopimelate + ADP + phosphate + H(+) [RHEA:23676]
Member: peptidoglycan glycosyltransferase (EC 2.4.99.28). Genes: CIT31_30265 (A0A271K704), CIT31_21355 (A0A271KDI4), CIT31_17765 (A0A271KG86), CIT31_15595 (A0A271KHY1), pbpC (CIT31_11600, A0A271KIH3), mtgA (CIT31_06590, A0A271KLR8)
  [GlcNAc-(1->4)-Mur2Ac(oyl-L-Ala-gamma-D-Glu-L-Lys-D-Ala-D-Ala)](n)-di-trans,octa-cis-undecaprenyl diphosphate + beta-D-GlcNAc-(1->4)-Mur2Ac(oyl-L-Ala-gamma-D-Glu-L-Lys-D-Ala-D-Ala)-di-trans,octa-cis-undecaprenyl diphosphate = [GlcNAc-(1->4)-Mur2Ac(oyl-L-Ala-gamma-D-Glu-L-Lys-D-Ala-D-Ala)](n+1)-di-trans,octa-cis-undecaprenyl diphosphate + di-trans,octa-cis-undecaprenyl diphosphate + H(+) [RHEA:23708]
Member: UDP-N-acetylmuramoyl-tripeptide--D-alanyl-D-alanine ligase (EC 6.3.2.10). Genes: murF (CIT31_11235, A0A271KIC1)
  D-alanyl-D-alanine + UDP-N-acetyl-alpha-D-muramoyl-L-alanyl-gamma-D-glutamyl-meso-2,6-diaminopimelate + ATP = UDP-N-acetyl-alpha-D-muramoyl-L-alanyl-gamma-D-glutamyl-meso-2,6-diaminopimeloyl-D-alanyl-D-alanine + ADP + phosphate + H(+) [RHEA:28374]
Member: phospho-N-acetylmuramoyl-pentapeptide-transferase (EC 2.7.8.13). Genes: mraY (CIT31_11230, A0A271KG10)
  UDP-N-acetyl-alpha-D-muramoyl-L-alanyl-gamma-D-glutamyl-meso-2,6-diaminopimeloyl-D-alanyl-D-alanine + di-trans,octa-cis-undecaprenyl phosphate = di-trans,octa-cis-undecaprenyl diphospho-N-acetyl-alpha-D-muramoyl-L-alanyl-D-glutamyl-meso-2,6-diaminopimeloyl-D-alanyl-D-alanine + UMP [RHEA:28386]
Member: undecaprenyldiphospho-muramoylpentapeptide beta-N-acetylglucosaminyltransferase (EC 2.4.1.227). Genes: murG (CIT31_11215, A0A271KI80)
  di-trans,octa-cis-undecaprenyl diphospho-N-acetyl-alpha-D-muramoyl-L-alanyl-D-glutamyl-meso-2,6-diaminopimeloyl-D-alanyl-D-alanine + UDP-N-acetyl-alpha-D-glucosamine = di-trans,octa-cis-undecaprenyl diphospho-[N-acetyl-alpha-D-glucosaminyl-(1->4)]-N-acetyl-alpha-D-muramoyl-L-alanyl-D-glutamyl-meso-2,6-diaminopimeloyl-D-alanyl-D-alanine + UDP + H(+) [RHEA:31227]
Other members. Genes: CIT31_32715 (A0A271K6P5), CIT31_31510 (A0A271K7N1), mviN (CIT31_26455, A0A271K9K5), CIT31_26430 (A0A271KA28), CIT31_24100 (A0A271KAT9), CIT31_23430 (A0A271KBL7), CIT31_20370 (A0A271KDH0), CIT31_20780 (A0A271KDR4), CIT31_22070 (A0A271KEC4), CIT31_17860 (A0A271KEJ8), CIT31_13695 (A0A271KHE0), CIT31_05910 (A0A271KK63), CIT31_08610 (A0A271KL74), CIT31_05145 (A0A271KLU7), CIT31_05800 (A0A271KM66), CIT31_06085 (A0A271KMN1), CIT31_05100 (A0A271KMN8), CIT31_00465 (A0A271KNQ0), CIT31_03165 (A0A271KNQ5)
